UDP-alpha-D-glucuronate biosynthesis in Aurantibacter aestuarii

Class: Nucleotide-sugar biosynthesis. Proteins placed by automatic annotation (unreviewed entries).

Sub-pathway: UDP-alpha-D-glucuronate from UDP-alpha-D-glucose
Step 1 of 1: UDP-glucose 6-dehydrogenase (EC 1.1.1.22). Genes: C7H52_02950 (A0A2T1NCV1)
  UDP-alpha-D-glucose + 2 NAD(+) + H2O = UDP-alpha-D-glucuronate + 2 NADH + 3 H(+) [RHEA:23596]
